Organism: Sulfuracidifex metallicus DSM 6482 = JCM 9184. Proteins placed by automatic annotation (unreviewed entries).

Sub-pathway: cob(II)yrinate a,c-diamide from sirohydrochlorin (anaerobic route)
Step 1 of 10: sirohydrochlorin cobaltochelatase (EC 4.99.1.3). Genes: cbiX (GC250_02170, A0A6A9QM11)
  Co-sirohydrochlorin + 2 H(+) = sirohydrochlorin + Co(2+) [RHEA:15893]
Step 6 of 10: cobalt-precorrin-5B (C(1))-methyltransferase (EC 2.1.1.195). Genes: cbiD (GC250_02750, A0A6A9QGS1)
  Co-precorrin-5B + S-adenosyl-L-methionine = Co-precorrin-6A + S-adenosyl-L-homocysteine [RHEA:26285]
Step 8 of 10: cobalt-precorrin-6B (C(15))-methyltransferase [decarboxylating] (EC 2.1.1.196). Genes: cbiT (GC250_02755, A0A6A9QL41)
  Co-precorrin-6B + S-adenosyl-L-methionine = Co-precorrin-7 + S-adenosyl-L-homocysteine + CO2 [RHEA:36067]
Step 10 of 10: cobyrinate a,c-diamide synthase (glutamine-hydrolyzing) (EC 6.3.5.11). Genes: cbiA (GC250_02145, A0A6A9QJ78)
  cob(II)yrinate + 2 L-glutamine + 2 ATP + 2 H2O = cob(II)yrinate a,c diamide + 2 L-glutamate + 2 ADP + 2 phosphate + 2 H(+) [RHEA:26289]

Sub-pathway: adenosylcobalamin from cob(II)yrinate a,c-diamide
Step 7 of 7: adenosylcobinamide-GDP ribazoletransferase (EC 2.7.8.26). Genes: cobS (GC250_05345, A0A6A9QNL6)
  alpha-ribazole 5'-phosphate + adenosylcob(III)inamide-GDP = adenosylcob(III)alamin 5'-phosphate + GMP + H(+) [RHEA:23560]
  alpha-ribazole + adenosylcob(III)inamide-GDP = adenosylcob(III)alamin + GMP + H(+) [RHEA:16049]

Not placed at a step:
Other members. Genes: GC250_02745 (A0A6A9QHC5), cobQ (GC250_05350, A0A6A9QIS1), cobM (GC250_02765, A0A6A9QJI9), cobD (GC250_05340, A0A6A9QJM6), GC250_02760 (A0A6A9QJY5), GC250_02740 (A0A6A9QMB5), cbiE (GC250_02775, A0A6A9QTD7)

Pathway: adenosylcobalamin biosynthesis (cofactor biosynthesis) in Sulfuracidifex metallicus DSM 6482 = JCM 9184.
